# RNA processing > RNA modification > tRNA maturation > tRNA methylation > TRM9-TRM112 tRNA uridine-methyltransferase complex

Organism: Arabidopsis thaliana
Source: MapMan bin assignment (MapMan store resource 532)

RNA processing > RNA modification > tRNA maturation > tRNA methylation > TRM9-TRM112 tRNA uridine-methyltransferase complex > component TRM9 (1):
AT1G36310

RNA processing > RNA modification > tRNA maturation > tRNA methylation > TRM9-TRM112 tRNA uridine-methyltransferase complex > component TRM112 (2):
AT1G78190 AT1G22270

Identifier: 16.2.4.12.4
Parent bin: RNA processing > RNA modification > tRNA maturation > tRNA methylation
Child terms with annotated genes: RNA processing > RNA modification > tRNA maturation > tRNA methylation > TRM9-TRM112 tRNA uridine-methyltransferase complex > component TRM9 (1); RNA processing > RNA modification > tRNA maturation > tRNA methylation > TRM9-TRM112 tRNA uridine-methyltransferase complex > component TRM112 (2)
